Organism: Phenylobacterium hankyongense. Proteins placed by automatic annotation (unreviewed entries).

Sub-pathway: iminoaspartate from L-aspartate (oxidase route)
Step 1 of 1: L-aspartate oxidase (EC 1.4.3.16). Genes: DJ021_12080 (A0A328B616)
  L-aspartate + O2 = iminosuccinate + H2O2 [RHEA:25876]

Sub-pathway: nicotinate D-ribonucleotide from nicotinate
Step 1 of 1: nicotinate phosphoribosyltransferase (EC 6.3.4.21). Genes: pncB (DJ021_04490, A0A328AVK6)
  5-phospho-alpha-D-ribose 1-diphosphate + nicotinate + ATP + H2O = nicotinate beta-D-ribonucleotide + ADP + phosphate + diphosphate [RHEA:36163]

Sub-pathway: quinolinate from iminoaspartate
Step 1 of 1: quinolinate synthase (EC 2.5.1.72). Genes: nadA (DJ021_12085, A0A328B0Q6)
  iminosuccinate + dihydroxyacetone phosphate = quinolinate + phosphate + 2 H2O + H(+) [RHEA:25888]

Sub-pathway: nicotinate D-ribonucleotide from quinolinate
Step 1 of 1: nicotinate-nucleotide diphosphorylase (carboxylating) (EC 2.4.2.19). Genes: nadC (DJ021_12075, A0A328B101)
  nicotinate beta-D-ribonucleotide + CO2 + diphosphate = quinolinate + 5-phospho-alpha-D-ribose 1-diphosphate + 2 H(+) [RHEA:12733]

Sub-pathway: deamido-NAD(+) from nicotinate D-ribonucleotide
Step 1 of 1: nicotinate-nucleotide adenylyltransferase (EC 2.7.7.18). Genes: nadD (DJ021_07920, A0A328AZL4)
  nicotinate beta-D-ribonucleotide + ATP + H(+) = deamido-NAD(+) + diphosphate [RHEA:22860]

Sub-pathway: NAD(+) from deamido-NAD(+) (L-Gln route)
Step 1 of 1: NAD(+) synthase (glutamine-hydrolyzing) (EC 6.3.5.1). Genes: nadE (DJ021_15140, A0A328B0Y8)
  deamido-NAD(+) + L-glutamine + ATP + H2O = L-glutamate + AMP + diphosphate + NAD(+) + H(+) [RHEA:24384]

Pathway: NAD(+) biosynthesis (cofactor biosynthesis) in Phenylobacterium hankyongense.
